Organism: Solanum lycopersicum. PlantSEED functional roles with their genes and reactions; genes were assigned by protein similarity to curated Arabidopsis enzymes.

Cyclopropane-fatty-acyl-phospholipid synthase (EC 2.1.1.79), plant type
  genes: Solyc03g045140.2.1, LOC101260476 (Solyc09g090510.2.1), Solyc04g056450.2.1, LOC101261068 (Solyc09g090500.2.1)
  S-Adenosyl-L-methionine + Phospholipid-Olefinic-Fatty-Acids <=> S-Adenosyl-homocysteine + H+ + Phospholipid-Cyclopropane-Fatty-Acids
  S-Adenosyl-L-methionine + Oleate <=> S-Adenosyl-homocysteine + H+ + dihydrosterculate

PlantSEED subsystem: Cyclopropane and cyclopropene fatty acids biosynthesis.
Class: Fatty acids
MetaCyc pathways covered: sterculate biosynthesis; cyclopropane fatty acid (CFA) biosynthesis